Organism: Brevibacillus brevis NBRC 100599. Proteins placed by automatic annotation (unreviewed entries).

Sub-pathway: N(2)-acetyl-L-ornithine from L-glutamate
Step 4 of 4: acetylornithine transaminase (EC 2.6.1.11). Genes: argD (BBR47_53010, C0Z6S9)
  N(2)-acetyl-L-ornithine + 2-oxoglutarate = N-acetyl-L-glutamate 5-semialdehyde + L-glutamate [RHEA:18049]

Sub-pathway: carbamoyl phosphate from bicarbonate
Step 1 of 1: carbamoyl-phosphate synthase (glutamine-hydrolyzing) (EC 6.3.5.5). Genes: carA (BBR47_53000, C0Z6S8), pyrAA (BBR47_37720, C0ZG40)
  hydrogencarbonate + L-glutamine + 2 ATP + H2O = carbamoyl phosphate + L-glutamate + 2 ADP + phosphate + 2 H(+) [RHEA:18633]
  L-glutamine + H2O = L-glutamate + NH4(+) [RHEA:15889]
Step 1 of 1: carbamoyl-phosphate synthase (glutamine-hydrolyzing) (EC 6.3.5.5); carbamoyl-phosphate synthase (ammonia) (EC 6.3.4.16). Genes: carB (BBR47_52990, C0Z6S7), pyrAB (BBR47_37710, C0ZG39)
  hydrogencarbonate + L-glutamine + 2 ATP + H2O = carbamoyl phosphate + L-glutamate + 2 ADP + phosphate + 2 H(+) [RHEA:18633]
  hydrogencarbonate + NH4(+) + 2 ATP = carbamoyl phosphate + 2 ADP + phosphate + 2 H(+) [RHEA:18029]

Sub-pathway: L-arginine from L-ornithine and carbamoyl phosphate
Step 3 of 3: argininosuccinate lyase (EC 4.3.2.1). Genes: argH (BBR47_52910, C0Z6R9), argH (BBR47_45250, C0ZJC7)
  2-(N(omega)-L-arginino)succinate = fumarate + L-arginine [RHEA:24020]

Not placed at a step:
Other members. Genes: BBR47_51920 (C0Z5R3)

Pathway: L-arginine biosynthesis (amino-acid biosynthesis) in Brevibacillus brevis NBRC 100599.
